Multi-process regulation > circadian clock system > evening element regulation > Evening Complex (EC) > component ELF3
Lupinus albus, MapMan bin assignment (PLAZA 5.0)

Identifier: 27.1.6.3.2
Parent bin: Multi-process regulation > circadian clock system > evening element regulation > Evening Complex (EC)

Genes assigned to this bin (3):
- Lalb_Chr22g0355951
- Lalb_Chr23g0267721
- Lalb_Chr25g0280491
